Serotonin biosynthesis in Drosophila kikkawai

Class: Aromatic compound metabolism. Proteins placed by automatic annotation (unreviewed entries).

Sub-pathway: serotonin from L-tryptophan
Step 1 of 2: tryptophan 5-monooxygenase (EC 1.14.16.4). Genes: Trhn (A0A6P4I123)
  (6R)-L-erythro-5,6,7,8-tetrahydrobiopterin + L-tryptophan + O2 = 5-hydroxy-L-tryptophan + (4aS,6R)-4a-hydroxy-L-erythro-5,6,7,8-tetrahydrobiopterin [RHEA:16709]
